Sulfur relay system - Candidatus Nanopusillus acidilobi
KEGG pathway naa04122
Organism: Candidatus Nanopusillus acidilobi (Prokaryotes > Archaea > Nanobdellota > Nanopusillus)
The steps and any description are KEGG's general ones. This genome's genes are matched to them by orthology.
Only part of this genome's gene assignments is listed here.
Class: Genetic Information Processing > Folding, sorting and degradation

[Genes]
* Nps_01810: tRNA uracil 4-sulfurtransferase [K03151; EC 2.8.1.4]
* Nps_02530: sulfur carrier protein [K03154]
* Nps_01095: molybdopterin-synthase adenylyltransferase [K21029; EC 2.7.7.80]
